Organism: Fodinibius roseus. Proteins placed by automatic annotation (unreviewed entries).

Sub-pathway: 2-oxobutanoate from pyruvate
Step 1 of 3: (R)-citramalate synthase (EC 2.3.3.21). Genes: SAMN05443144_12248 (A0A1M5I6Y2)
  pyruvate + acetyl-CoA + H2O = (3R)-citramalate + CoA + H(+) [RHEA:19045]

Sub-pathway: L-isoleucine from 2-oxobutanoate
Step 1 of 4: acetolactate synthase (EC 2.2.1.6). Genes: SAMN05443144_12250 (A0A1M5I708), SAMN05443144_12251 (A0A1M5I8F0)
  2 pyruvate + H(+) = (2S)-2-acetolactate + CO2 [RHEA:25249]
Step 2 of 4: ketol-acid reductoisomerase (NADP(+)) (EC 1.1.1.86); ketol-acid reductoisomerase [NAD(P)(+)] (EC 1.1.1.383). Genes: ilvC (SAMN05443144_12249, A0A1M5I704)
  (2R)-2,3-dihydroxy-3-methylbutanoate + NADP(+) = (2S)-2-acetolactate + NADPH + H(+) [RHEA:22068]
  (2R,3R)-2,3-dihydroxy-3-methylpentanoate + NADP(+) = (S)-2-ethyl-2-hydroxy-3-oxobutanoate + NADPH + H(+) [RHEA:13493]
Step 3 of 4: dihydroxy-acid dehydratase (EC 4.2.1.9). Genes: ilvD (SAMN05443144_12253, A0A1M5I7P8)
  (2R)-2,3-dihydroxy-3-methylbutanoate = 3-methyl-2-oxobutanoate + H2O [RHEA:24809]
  (2R,3R)-2,3-dihydroxy-3-methylpentanoate = (S)-3-methyl-2-oxopentanoate + H2O [RHEA:27694]
Step 4 of 4: branched-chain-amino-acid transaminase (EC 2.6.1.42). Genes: SAMN05443144_11972 (A0A1M5H8L9)
  L-isoleucine + 2-oxoglutarate = (S)-3-methyl-2-oxopentanoate + L-glutamate [RHEA:24801]
  L-leucine + 2-oxoglutarate = 4-methyl-2-oxopentanoate + L-glutamate [RHEA:18321]
  L-valine + 2-oxoglutarate = 3-methyl-2-oxobutanoate + L-glutamate [RHEA:24813]

Pathway: L-isoleucine biosynthesis (amino-acid biosynthesis) in Fodinibius roseus.
